(R)-mevalonate biosynthesis in Sclerotinia borealis F-4128

Class: Metabolic intermediate biosynthesis. Proteins placed by automatic annotation (unreviewed entries).

Sub-pathway: (R)-mevalonate from acetyl-CoA
Step 3 of 3: hydroxymethylglutaryl-CoA reductase (NADPH) (EC 1.1.1.34). Genes: SBOR_8406 (W9C8L7)
  (R)-mevalonate + 2 NADP(+) + CoA = (3S)-3-hydroxy-3-methylglutaryl-CoA + 2 NADPH + 2 H(+) [RHEA:15989]
